A KEGG organism pathway
Organism: Capilliphycus salinus (Prokaryotes > Bacteria > Cyanobacteriota > Capilliphycus)
Derived from the reference map by orthology, which does not show that the pathway is active here.
Only part of this genome's gene assignments is listed here.

Genes:
  ppk1 (ACL6C3_25920): polyphosphate kinase [K00937; EC 2.7.4.1]
  eno (ACL6C3_03355): enolase 1/2/3 [K01689; EC 4.2.1.11]
  dnaK (ACL6C3_28710): molecular chaperone DnaK [K04043]
  dnaK (ACL6C3_30670): molecular chaperone DnaK [K04043]
  groL (ACL6C3_17390): chaperonin GroEL [K04077; EC 5.6.1.7]
  groL (ACL6C3_20835): chaperonin GroEL [K04077; EC 5.6.1.7]
  ACL6C3_24710: DEAD/DEAH box helicase [K05592; EC 5.6.2.7]
  ACL6C3_30080: Rne/Rng family ribonuclease [K08300; EC 3.1.26.12]

Name of this pathway: RNA degradation - Capilliphycus salinus
KEGG pathway csau03018
Class: Genetic Information Processing > Folding, sorting and degradation

The correct processing, quality control and turnover of cellular RNA molecules are critical to many aspects in the expression of genetic information. In eukaryotes, two major pathways of mRNA decay exist and both pathways are initiated by poly(A) shortening of the mRNA. In the 5' to 3' pathway, this is followed by decapping which then permits the 5' to 3' exonucleolytic degradation of transcripts. In the 3' to 5' pathway, the exosome, a large multisubunit complex, plays a key role. The exosome exists in archaeal cells, too. In bacteria, endoribonuclease E, a key enzyme involved in RNA decay and processing, organizes a protein complex called degradosome. RNase E or R interacts with the phosphate-dependent exoribonuclease polynucleotide phosphorylase, DEAD-box helicases, and additional factors in the RNA-degrading complex.
